Pathway: Inositol phosphate metabolism - Sulfurimicrobium lacus skT11
KEGG pathway slac00562
Organism: Sulfurimicrobium lacus skT11 (Prokaryotes > Bacteria > Betaproteobacteria > Sulfurimicrobium)
Derived from the reference map by orthology, which does not show that the pathway is active here.
Only part of this genome's gene assignments is listed here.
Class: Metabolism > Carbohydrate metabolism

Reactions:
* 1D-myo-Inositol 3-phosphate => myo-Inositol. 1D-myo-Inositol 3-phosphate + H2O <=> myo-Inositol + Orthophosphate (R01187, EC 3.1.3.25). Catalysed by myo-inositol-1(or 4)-monophosphatase: suhB (SKTS_15720), SKTS_35710.
* Inositol 1-phosphate => myo-Inositol. Inositol 1-phosphate + H2O <=> myo-Inositol + Orthophosphate (R01185, EC 3.1.3.25). Catalysed by myo-inositol-1(or 4)-monophosphatase: suhB, SKTS_35710.
* Glycerone phosphate => D-Glyceraldehyde 3-phosphate. D-Glyceraldehyde 3-phosphate <=> Glycerone phosphate (R01015, EC 5.3.1.1). Catalysed by triosephosphate isomerase (TIM): tpiA (SKTS_06650).
* myo-Inositol 4-phosphate => myo-Inositol. myo-Inositol 4-phosphate + H2O <=> myo-Inositol + Orthophosphate (R01186, EC 3.1.3.25). Catalysed by myo-inositol-1(or 4)-monophosphatase: suhB, SKTS_35710.
